Organism: Alternaria burnsii. Proteins placed by automatic annotation (unreviewed entries).

Sub-pathway: sirohydrochlorin from precorrin-2
Step 1 of 1: precorrin-2 dehydrogenase (EC 1.3.1.76). Genes: GT037_002763 (A0A8H7EHL8)
  precorrin-2 + NAD(+) = sirohydrochlorin + NADH + 2 H(+) [RHEA:15613]

Pathway: siroheme biosynthesis (porphyrin-containing compound metabolism) in Alternaria burnsii.
